Protein export - Candidatus Nanopelagicus abundans
KEGG pathway nab03060
Organism: Candidatus Nanopelagicus abundans (Prokaryotes > Bacteria > Actinomycetota > Nanopelagicus)
The steps and any description are KEGG's general ones. This genome's genes are matched to them by orthology.
Only part of this genome's gene assignments is listed here.
Class: Genetic Information Processing > Folding, sorting and degradation

## Genes
- ffs (B1sIIB91_05690): signal recognition particle 4.5S RNA [K01983]
- B1sIIB91_00490: preprotein translocase subunit SecE [K03073]
